Type II secretion/Type IV pili in Leptolyngbya boryana IAM M-101

Genome GCF_002142475.1 (Cyanobacteriota); 10 of 27 orthologous groups present.

- GspE, Type II secretion system/type IV pilus assembly ATPase GspE/PulE/PilB (COG2804): LBWT_RS12435 (WP_017288852.1, 666 aa)
- GspF, Type II secretion system/type IV pilus membrane platform protein GspF/PulF/PilC (COG1459): LBWT_RS12445 (WP_017288850.1, 407 aa)
- GspL, Type II secretion system/type IV pilus alignment protein GspL/PulL/PilM (COG4972): LBWT_RS09720 (WP_017289398.1, 363 aa)
- GspM, Type II secretion system/type IV pilus alignment protein GspM/PulM/PilN (COG3166): LBWT_RS09725 (WP_017289397.1, 296 aa)
- GspO, Type II secretion system/type IV prepilin peptidase GspO/PulO/PilD (COG1989): LBWT_RS26240 (WP_017285916.1, 269 aa)
- GspO, Type II secretion system/type IV prepilin peptidase GspO/PulO/PilD (COG2165): LBWT_RS23715 (WP_148668932.1, 251 aa), LBWT_RS23725 (WP_172410472.1, 194 aa), LBWT_RS23730 (WP_017286431.1, 180 aa)
- ComE, Type II secretion system/DNA uptake membrane channel ComE/HofQ (COG4796): LBWT_RS09735 (WP_017289395.1, 843 aa)
- PulJ, Type II secretion system protein PulJ/XcpW (COG4795): LBWT_RS23720 (WP_017286433.1, 356 aa)
- PilF, Type IV pilus assembly pilotin PilF, contains TPR repeats (COG3063): LBWT_RS02010 (WP_017290994.1, 310 aa), LBWT_RS12215 (WP_017288896.1, 442 aa), LBWT_RS15010 (WP_017288346.1, 170 aa), LBWT_RS17350 (WP_017287865.1, 964 aa), LBWT_RS27145 (WP_017285729.1, 257 aa), LBWT_RS31650 (WP_086370969.1, 597 aa)
- PilT, Type IV pilus retraction ATPase PilT/PilU (COG2805): LBWT_RS01435 (WP_017291108.1, 425 aa), LBWT_RS12440 (WP_017288851.1, 369 aa), LBWT_RS24435 (WP_017286281.1, 498 aa), LBWT_RS25385 (WP_017286087.1, 486 aa)
Not found in this genome: EpsS (COG6003), FimT (COG4970), GspC (COG3031), GspD (COG1450), GspN (COG6001), GspS (COG6002), PilO (COG3167), FimV (COG3170), PilA (COG4969), PilE (COG4968), PilJ (COG6004), PilV (COG4967), PilW (COG4966), PilX (COG4726), PilY1 (COG3419), PilX2 (COG6006), PilY2 (COG6005)
